A KEGG organism pathway
Organism: Clostridium novyi (Prokaryotes > Bacteria > Clostridia > Clostridium)
The steps and any description are KEGG's general ones. This genome's genes are matched to them by orthology.

Reaction sequence 1:
(1) Uroporphyrinogen III => Precorrin 2. 2 S-Adenosyl-L-methionine + Uroporphyrinogen III <=> 2 S-Adenosyl-L-homocysteine + Precorrin 2 (R03194, EC 2.1.1.107). Catalysed by uroporphyrinogen III methyltransferase / synthase: NT01CX_0261.
(2) Precorrin 2 => Sirohydrochlorin. Precorrin 2 + NAD+ <=> Sirohydrochlorin + NADH + H+ (R03947, EC 1.3.1.76). Catalysed by precorrin-2 dehydrogenase: NT01CX_0263.
(3) Sirohydrochlorin => Cobalt-sirohydrochlorin. Sirohydrochlorin + Cobalt ion <=> Cobalt-sirohydrochlorin + 2 H+ (R05807, EC 4.99.1.3). Catalysed by sirohydrochlorin cobaltochelatase: cbiK (NT01CX_0573).
(4) Cobalt-sirohydrochlorin => Cobalt-factor III. Cobalt-sirohydrochlorin + S-Adenosyl-L-methionine <=> Cobalt-factor III + S-Adenosyl-L-homocysteine (R05808, EC 2.1.1.151). Catalysed by precorrin-2/cobalt-factor-2 C20-methyltransferase: cobI (NT01CX_0578).
(5) Cobalt-factor III => Cobalt-precorrin 4. S-Adenosyl-L-methionine + Cobalt-factor III + Reduced acceptor <=> S-Adenosyl-L-homocysteine + Cobalt-precorrin 4 + Acceptor (R11580, EC 2.1.1.272). Catalysed by precorrin-3B C17-methyltransferase / cobalt-factor III methyltransferase: cobJ (NT01CX_0575).
(6) Cobalt-precorrin 4 => Cobalt-precorrin 5A. Cobalt-precorrin 4 + S-Adenosyl-L-methionine <=> Cobalt-precorrin 5A + S-Adenosyl-L-homocysteine (R05810, EC 2.1.1.271). Catalysed by precorrin-4/cobalt-precorrin-4 C11-methyltransferase: cobM (NT01CX_0577).
(7) Cobalt-precorrin 5A => Cobalt-precorrin 5B. Cobalt-precorrin 5A + H2O <=> Cobalt-precorrin 5B + Acetaldehyde (R07772, EC 3.7.1.12). Catalysed by cobalt-precorrin 5A hydrolase: cbiG (NT01CX_0576).
(8) Cobalt-precorrin 5B => Cobalt-precorrin 6. Cobalt-precorrin 5B + S-Adenosyl-L-methionine <=> Cobalt-precorrin 6 + S-Adenosyl-L-homocysteine (R07773, EC 2.1.1.195). Catalysed by cobalt-precorrin-5B (C1)-methyltransferase: cbiD (NT01CX_0581).
(9) Cobalt-precorrin 6 => Cobalt-dihydro-precorrin 6. Cobalt-precorrin 6 + NADH + H+ <=> Cobalt-dihydro-precorrin 6 + NAD+ (R05812, EC 1.3.1.106). Catalysed by precorrin-6A/cobalt-precorrin-6A reductase: cobK (NT01CX_0574).
(10) Cobalt-dihydro-precorrin 6 => Cobalt-precorrin 7. Cobalt-dihydro-precorrin 6 + S-Adenosyl-L-methionine <=> Cobalt-precorrin 7 + S-Adenosyl-L-homocysteine + CO2 (R07774, EC 2.1.1.196). Catalysed by cobalt-precorrin-6B (C15)-methyltransferase: cbiT (NT01CX_0579).
(11) Cobalt-precorrin 7 => Cobalt-precorrin 8. Cobalt-precorrin 7 + S-Adenosyl-L-methionine <=> Cobalt-precorrin 8 + S-Adenosyl-L-homocysteine (R07775, EC 2.1.1.289). Catalysed by cobalt-precorrin-7 (C5)-methyltransferase: cbiE (NT01CX_0580).
(12) Cobalt-precorrin 8 <=> Cobyrinate (R05814, EC 5.4.99.60). Catalysed by precorrin-8X/cobalt-precorrin-8 methylmutase: cobH (NT01CX_0582).
(13) Cobyrinate => Cob(II)yrinate a,c diamide. Cobyrinate + 2 L-Glutamine + 2 ATP + 2 H2O <=> Cob(II)yrinate a,c diamide + 2 L-Glutamate + 2 ADP + 2 Orthophosphate (R05815, EC 6.3.5.11). Catalysed by cobyrinic acid a,c-diamide synthase: cobB (NT01CX_0583).

Reaction sequence 2:
(1) Cob(II)yrinate a,c diamide => Adenosyl cobyrinate a,c diamide. 2 ATP + 2 Cob(II)yrinate a,c diamide + [Reduced NADPH---hemoprotein reductase] <=> 2 Triphosphate + 2 Adenosyl cobyrinate a,c diamide + [Oxidized NADPH---hemoprotein reductase] (R12184, EC 2.5.1.17). Catalysed by cob(I)alamin adenosyltransferase: cobO (NT01CX_0356).
(2) Adenosyl cobyrinate a,c diamide => Adenosyl cobyrinate hexaamide. Adenosyl cobyrinate a,c diamide + 4 L-Glutamine + 4 ATP + 4 H2O <=> Adenosyl cobyrinate hexaamide + 4 L-Glutamate + 4 Orthophosphate + 4 ADP (R05225, EC 6.3.5.10). Catalysed by adenosylcobyric acid synthase: cobQ (NT01CX_2081).
(3) Adenosyl cobyrinate hexaamide => Adenosyl cobinamide. ATP + Adenosyl cobyrinate hexaamide + (R)-1-Aminopropan-2-ol <=> ADP + Orthophosphate + Adenosyl cobinamide (R07302, EC 6.3.1.10). Catalysed by adenosylcobinamide-phosphate synthase: cobD (NT01CX_2082).
(4) Adenosyl cobinamide => Adenosyl cobinamide phosphate. Adenosyl cobinamide + ATP <=> Adenosyl cobinamide phosphate + ADP (R05221, EC 2.7.1.156). Catalysed by adenosylcobinamide kinase / adenosylcobinamide-phosphate guanylyltransferase: NT01CX_2078. Alternatively: Adenosyl cobinamide + GTP <=> Adenosyl cobinamide phosphate + GDP (R06558, EC 2.7.1.156). Catalysed by adenosylcobinamide kinase / adenosylcobinamide-phosphate guanylyltransferase: NT01CX_2078.
* Alternative to steps 3-4: Adenosyl cobyrinate hexaamide => Adenosyl cobinamide phosphate. Adenosyl cobyrinate hexaamide + D-1-Aminopropan-2-ol O-phosphate + ATP <=> Adenosyl cobinamide phosphate + ADP + Orthophosphate (R06529, EC 6.3.1.10). Catalysed by adenosylcobinamide-phosphate synthase: cobD.
(5) Adenosyl cobinamide phosphate => Adenosine-GDP-cobinamide. Adenosyl cobinamide phosphate + GTP <=> Adenosine-GDP-cobinamide + Diphosphate (R05222, EC 2.7.7.62). Catalysed by adenosylcobinamide kinase / adenosylcobinamide-phosphate guanylyltransferase: NT01CX_2078.
(6) New starting compound: Dimethylbenzimidazole => N1-(5-Phospho-alpha-D-ribosyl)-5,6-dimethylbenzimidazole. Nicotinate D-ribonucleotide + Dimethylbenzimidazole <=> Nicotinate + N1-(5-Phospho-alpha-D-ribosyl)-5,6-dimethylbenzimidazole + H+ (R04148, EC 2.4.2.21). Catalysed by nicotinate-nucleotide--dimethylbenzimidazole phosphoribosyltransferase: NT01CX_2077.
(7) N1-(5-Phospho-alpha-D-ribosyl)-5,6-dimethylbenzimidazole => alpha-Ribazole. N1-(5-Phospho-alpha-D-ribosyl)-5,6-dimethylbenzimidazole + H2O <=> alpha-Ribazole + Orthophosphate (R04594, EC 3.1.3.73). Catalysed by alpha-ribazole phosphatase: NT01CX_2080.
(8) Adenosine-GDP-cobinamide + alpha-Ribazole => Cobamide coenzyme. Cobamide coenzyme + GMP <=> Adenosine-GDP-cobinamide + alpha-Ribazole (R05223, EC 2.7.8.26). Catalysed by adenosylcobinamide-GDP ribazoletransferase: cobS (NT01CX_2079).

Reaction sequence 3 (genes listed for only part of it):
(1) L-Glutamyl-tRNA(Glu) => (S)-4-Amino-5-oxopentanoate. L-Glutamyl-tRNA(Glu) + NADPH + H+ <=> (S)-4-Amino-5-oxopentanoate + tRNA(Glu) + NADP+ (R04109, EC 1.2.1.70). Catalysed by glutamyl-tRNA reductase: hemA (NT01CX_0264).
(2) (S)-4-Amino-5-oxopentanoate => 5-Aminolevulinate. 5-Aminolevulinate <=> (S)-4-Amino-5-oxopentanoate (R02272, EC 5.4.3.8). Catalysed by glutamate-1-semialdehyde 2,1-aminomutase: hemL (NT01CX_0259).
(3) 5-Aminolevulinate => Porphobilinogen. 2 5-Aminolevulinate <=> Porphobilinogen + 2 H2O (R00036, EC 4.2.1.24). Catalysed by porphobilinogen synthase: hemB (NT01CX_0260).
(4) Porphobilinogen => Hydroxymethylbilane. 4 Porphobilinogen + H2O <=> Hydroxymethylbilane + 4 Ammonia (R00084, EC 2.5.1.61). Catalysed by hydroxymethylbilane synthase: hemC (NT01CX_0262).
(5) Hydroxymethylbilane => Uroporphyrinogen III. Hydroxymethylbilane <=> Uroporphyrinogen III + H2O (R03165, EC 4.2.1.75). Catalysed by uroporphyrinogen III methyltransferase / synthase: NT01CX_0261.
(6) Uroporphyrinogen III => Precorrin 2. Reaction R03194 (NT01CX_0261), as in step 1 of reaction sequence 1.
(7) Precorrin 2 => Sirohydrochlorin. Reaction R03947 (NT01CX_0263), as in step 2 of reaction sequence 1.
(8) Sirohydrochlorin => Siroheme. Reaction R02864. No gene is listed for this step.

Reaction sequence 4 (genes listed for only part of it):
(1) Uroporphyrinogen III => Precorrin 2. Reaction R03194 (NT01CX_0261), as in step 1 of reaction sequence 1.
(2) Precorrin 2 => Precorrin 3A. S-Adenosyl-L-methionine + Precorrin 2 <=> S-Adenosyl-L-homocysteine + Precorrin 3A + H+ (R03948, EC 2.1.1.130). Catalysed by precorrin-2/cobalt-factor-2 C20-methyltransferase: cobI.
(3) Precorrin 3A => Precorrin 3B. Reaction R05217. No gene is listed for this step.
(4) Precorrin 3B => Precorrin 4. S-Adenosyl-L-methionine + Precorrin 3B <=> S-Adenosyl-L-homocysteine + Precorrin 4 (R05180, EC 2.1.1.131). Catalysed by precorrin-3B C17-methyltransferase / cobalt-factor III methyltransferase: cobJ.
(5) Precorrin 4 => Precorrin 5. S-Adenosyl-L-methionine + Precorrin 4 <=> S-Adenosyl-L-homocysteine + Precorrin 5 (R05181, EC 2.1.1.133). Catalysed by precorrin-4/cobalt-precorrin-4 C11-methyltransferase: cobM.
(6) Precorrin 5 => Precorrin 6X. Reaction R05219. No gene is listed for this step.
(7) Precorrin 6X => Precorrin 6Y. Precorrin 6Y + NADP+ <=> Precorrin 6X + NADPH + H+ (R05150, EC 1.3.1.54). Catalysed by precorrin-6A/cobalt-precorrin-6A reductase: cobK.
(8) Precorrin 6Y => Precorrin 8X. Reaction R05149. No gene is listed for this step.
(9) Precorrin 8X <=> Hydrogenobyrinate (R05177, EC 5.4.99.61). Catalysed by precorrin-8X/cobalt-precorrin-8 methylmutase: cobH.
(10) Hydrogenobyrinate => Hydrogenobyrinate a,c diamide. Hydrogenobyrinate + 2 L-Glutamine + 2 ATP + 2 H2O <=> Hydrogenobyrinate a,c diamide + 2 Orthophosphate + 2 L-Glutamate + 2 ADP (R05224, EC 6.3.5.9). Catalysed by cobyrinic acid a,c-diamide synthase: cobB.
(11) Hydrogenobyrinate a,c diamide => Cob(II)yrinate a,c diamide. Reaction R05227. No gene is listed for this step.

Further reactions:
* L-Glutamate => L-Glutamyl-tRNA(Glu). tRNA(Glu) + L-Glutamate + ATP <=> L-Glutamyl-tRNA(Glu) + Diphosphate + AMP (R05578, EC 6.1.1.17). Catalysed by glutamyl-tRNA synthetase: gltX (NT01CX_1614).
* Cob(I)yrinate a,c diamide => Adenosyl cobyrinate a,c diamide. Cob(I)yrinate a,c diamide + ATP <=> Adenosyl cobyrinate a,c diamide + Triphosphate (R05220, EC 2.5.1.17). Catalysed by cob(I)alamin adenosyltransferase: cobO.
* Heme => Biliverdin + Fe2+. Heme + 6 Reduced ferredoxin + 3 Oxygen + 6 H+ <=> Biliverdin + Fe2+ + CO + 6 Oxidized ferredoxin + 3 H2O (R11579, EC 1.14.15.20). Catalysed by heme oxygenase (biliverdin-producing, ferredoxin): NT01CX_0446.
* Cob(I)alamin => Cobamide coenzyme. ATP + Cob(I)alamin <=> Triphosphate + Cobamide coenzyme (R01492, EC 2.5.1.17). Catalysed by cob(I)alamin adenosyltransferase: cobO.
* Cobinamide => Adenosyl cobinamide. ATP + Cobinamide <=> Triphosphate + Adenosyl cobinamide (R07268, EC 2.5.1.17). Catalysed by cob(I)alamin adenosyltransferase: cobO.

Compounds on the reference map, across all species:
L-Glutamate; Heme; Glycine; L-Threonine; Cobamide coenzyme; 5-Aminolevulinate; Bilirubin; Biliverdin; Cytochrome c; Cob(II)alamin; Siroheme; Cob(I)alamin; Porphobilinogen; Aquacob(III)alamin; Hydroxymethylbilane; Uroporphyrinogen III; Protoporphyrinogen IX; Hemoglobin; Chlorophyllide; Protoporphyrin; Precorrin 2; Uroporphyrin III; 4,5-Dioxopentanoate; Cyanocobalamin; Protochlorophyllide; L-Glutamyl-tRNA(Glu); Transferrin[Fe(II)]2; Dimethylbenzimidazole; Transferrin[Fe(III)]2; (R)-1-Aminopropan-2-ol; Coproporphyrinogen III; Aminoimidazole ribotide; Magnesium protoporphyrin; (S)-4-Amino-5-oxopentanoate; D-1-Aminopropan-2-ol O-phosphate; Magnesium protoporphyrin monomethyl ester; N1-(5-Phospho-alpha-D-ribosyl)-5,6-dimethylbenzimidazole; Chlorophyll a; Chlorophyll b; Uroporphyrinogen I; Uroporphyrin I; Coproporphyrinogen I; Coproporphyrin I; Coproporphyrin III; Precorrin 3A; Cobyrinate; Cobinamide; alpha-Ribazole; Coenzyme F430; Sirohydrochlorin; Apoferritin; Apotransferrin; Oxyhemoglobin; Myoglobin; Cytochrome a; Catalase; Peroxidase; (3Z)-Phycocyanobilin; Bilirubin beta-diglucuronide; L-Urobilinogen; I-Urobilinogen; D-Urobilinogen; L-Urobilin; Urobilin; D-Urobilin; Pheophytin a; Bacteriopheophytin; (3Z)-Phycoerythrobilin; (3Z)-Phytochromobilin; Precorrin 6Y; Precorrin 6X; Hydrogenobyrinate; Precorrin 3B; Precorrin 4; Precorrin 8X; Precorrin 5; Hydrogenobyrinate a,c diamide; Cob(II)yrinate a,c diamide; Cob(I)yrinate a,c diamide; Adenosyl cobyrinate a,c diamide; Adenosyl cobyrinate hexaamide; Adenosyl cobinamide; Adenosyl cobinamide phosphate; Adenosine-GDP-cobinamide; Bacteriochlorophyll a; Bacteriochlorophyll b; Cobalt-sirohydrochlorin; Cobalt-precorrin 4; Cobalt-precorrin 6; Cobalt-dihydro-precorrin 6; Cobalt-precorrin 8; 15,16-Dihydrobiliverdin; 13(1)-Hydroxy-magnesium-protoporphyrin IX 13-monomethyl ester; 13(1)-Oxo-magnesium-protoporphyrin IX 13-monomethyl ester; Divinylprotochlorophyllide; Divinyl chlorophyllide a; Divinylchlorophyll a; Zn-Bacteriochlorophyll a; L-Threonine O-3-phosphate; Fe2+; Fe3+; Heme A; Heme O; Cobalt-precorrin 5A; Cobalt-precorrin 5B; Cobalt-precorrin 7; 7(1)-Hydroxychlorophyllide a; Chlorophyllide b; Cobalt-factor III; Pheophorbide a; Red chlorophyll catabolite; Pyropheophorbide a; Primary fluorescent chlorophyll catabolite; 7(1)-Hydroxychlorophyll a; 3-Vinylbacteriochlorophyllide a; 3-Hydroxyethylbacteriochlorophyllide a; 3-Hydroxyethylchlorophyllide a; Bacteriochlorophyllide a; Bacteriochlorophyllide b; 8-Ethyl-12-methyl-3-vinylbacteriochlorophyllide d; Bacteriochlorophyllide d; Bacteriochlorophyllide c; Bacteriochlorophyll d; Bacteriochlorophyll c; Ferritin; 5-Oxo-delta-bilirubin; Geranylgeranyl bacteriochlorophyllide a; Fe-coproporphyrin III; 8,12-Diethyl-3-vinylbacteriochlorophyllide d; 12-Ethyl-8-propyl-3-vinylbacteriochlorophyllide d; 12-Ethyl-8-isobutyl-3-vinylbacteriochlorophyllide d; 8-Ethyl-12-methylbacteriochlorophyllide d; 8,12-Diethylbacteriochlorophyllide d; 12-Ethyl-8-propylbacteriochlorophyllide d; 12-Ethyl-8-isobutylbacteriochlorophyllide d; Geranylgeranyl bacteriochlorophyllide b; Nickel-sirohydrochlorin; Nickel-sirohydrochlorin a,c-diamide; 15,17(3)-Seco-F430-17(3)-acid; Bacteriochlorophyllide e; Biliverdin-IX-delta; Biliverdin-IX-beta; 5-Hydroxybenzimidazole; 12,18-Didecarboxysiroheme; Dihydro-heme d1; Heme d1; 5-Methoxybenzimidazole; 5-Methoxy-6-methylbenzimidazole

Name of this pathway: Porphyrin metabolism - Clostridium novyi
KEGG pathway cno00860
Class: Metabolism > Metabolism of cofactors and vitamins

Porphyrins are a group of chemical compounds with the backbone ring structure consisting of four linked pyrrole units. Metal complexes of porphyrins, as well as those of corrinoids with the one-carbon shorter ring structure, play important biological roles. They include iron-containing heme, magnesium-containing chlorophyll, nickel-containing coenzyme F430 and cobalt-containing cobamide (such as vitamin B12 coenzyme) as shown in this map.

Modules complete in this genome:
* Cobalamin biosynthesis, cobyrinate a,c-diamide => cobalamin (M00122)
* Cobalamin biosynthesis, anaerobic, uroporphyrinogen III => sirohydrochlorin => cobyrinate a,c-diamide (M00924)

Related pathways:
* Purine metabolism; Alanine, aspartate and glutamate metabolism; Glycine, serine and threonine metabolism; Riboflavin metabolism
